Bacterial cellulose biosynthesis in Candidatus Pantoea soli

Class: Glycan metabolism. Proteins placed by automatic annotation (unreviewed entries).

Member: cellulose synthase (UDP-forming) (EC 2.4.1.12). Genes: D8B20_00485 (A0A518X8F3), bcsA (D8B20_00450, A0A518X8F5)
  [(1->4)-beta-D-glucosyl](n) + UDP-alpha-D-glucose = [(1->4)-beta-D-glucosyl](n+1) + UDP + H(+) [RHEA:19929]
Member: diguanylate cyclase (EC 2.7.7.65). Genes: yedQ (D8B20_10545, A0A518XDR5)
  2 GTP = 3',3'-c-di-GMP + 2 diphosphate [RHEA:24898]
Other members. Genes: D8B20_00460 (A0A518X8E6), bcsC (D8B20_00475, A0A518X8E8), bcsB (D8B20_00455, A0A518X8G3), bcsB (D8B20_00480, A0A518X8I3)
